7-cyano-7-deazaguanine biosynthesis in Acetobacter vaccinii

Class: Purine metabolism. Proteins placed by automatic annotation (unreviewed entries).

Member: 6-carboxytetrahydropterin synthase (EC 4.1.2.50). Genes: FLP30_12080 (A0A5C1YQS1)
  7,8-dihydroneopterin 3'-triphosphate + H2O = 6-carboxy-5,6,7,8-tetrahydropterin + triphosphate + acetaldehyde + 2 H(+) [RHEA:27966]
Member: 7-carboxy-7-deazaguanine synthase (EC 4.3.99.3). Genes: queE (FLP30_12070, A0A5C1YSX1)
  6-carboxy-5,6,7,8-tetrahydropterin + H(+) = 7-carboxy-7-carbaguanine + NH4(+) [RHEA:27974]
Member: 7-cyano-7-deazaguanine synthase (EC 6.3.4.20). Genes: queC (FLP30_12075, A0A5C1YT16)
  7-carboxy-7-carbaguanine + NH4(+) + 2 ATP = 7-cyano-7-carbaguanine + 2 AMP + 2 diphosphate + 2 H(+) [RHEA:27982]
